Pathway: Cyanoamino acid metabolism - Francisella sp. MA067296
KEGG pathway frm00460
Organism: Francisella sp. MA067296 (Prokaryotes > Bacteria > other Gammaproteobacteria > Francisella)
Derived from the reference map by orthology, which does not show that the pathway is active here.
Class: Metabolism > Metabolism of other amino acids

## Reactions
- L-Asparagine => L-Aspartate. L-Asparagine + H2O <=> L-Aspartate + Ammonia (R00485, EC 3.5.1.1). Catalysed by L-asparaginase: BBG19_1107, BBG19_1240; L-asparaginase / beta-aspartyl-peptidase: BBG19_0619.
- 3-Cyano-L-alanine => gamma-Glutamyl-beta-cyanoalanine. 3-Cyano-L-alanine + L-Glutamate <=> gamma-Glutamyl-beta-cyanoalanine + H2O (R03970, EC 2.3.2.2). Catalysed by gamma-glutamyltranspeptidase / glutathione hydrolase: BBG19_0671.
- 3-Aminopropiononitrile => gamma-Glutamyl-beta-aminopropiononitrile. 3-Aminopropiononitrile + L-Glutamate <=> gamma-Glutamyl-beta-aminopropiononitrile + H2O (R03971, EC 2.3.2.2). Catalysed by gamma-glutamyltranspeptidase / glutathione hydrolase: BBG19_0671.
- Glycine <=> L-Serine. 5,10-Methylenetetrahydrofolate + Glycine + H2O <=> Tetrahydrofolate + L-Serine (R00945, EC 2.1.2.1). Catalysed by glycine hydroxymethyltransferase: BBG19_0556.

## Compounds on the reference map, across all species
Ammonia; Glycine; L-Aspartate; L-Serine; L-Phenylalanine; L-Tyrosine; L-Cysteine; L-Asparagine; L-Valine; Glutamate; L-Isoleucine; Formamide; Mandelonitrile; Prunasin; Hydrogen cyanide; Alanine; Linamarin; 3-Cyano-L-alanine; Acetone cyanohydrin; N-Hydroxy-L-tyrosine; (E)-2-Methylpropanal oxime; (S)-4-Hydroxymandelonitrile; (E)-4-Hydroxyphenylacetaldoxime; Dhurrin; 3-Aminopropiononitrile; gamma-Glutamyl-beta-cyanoalanine; alpha-Aminopropiononitrile; gamma-Amino-gamma-cyanobutanoate; gamma-Glutamyl-beta-aminopropiononitrile; Amygdalin; Lotaustralin; N,N-Dihydroxy-L-tyrosine; Phenylacetonitrile; (Z)-Phenylacetaldehyde oxime; (2R)-2-Hydroxy-2-methylbutanenitrile; (E)-2-Methylbutanal oxime; N-Hydroxy-L-phenylalanine; (E)-Phenylacetaldoxime; N,N-Dihydroxy-L-phenylalanine; N-Hydroxy-L-isoleucine; N,N-Dihydroxy-L-isoleucine; (Z)-2-Methylbutanal oxime; N-Hydroxy-L-valine; N,N-Dihydroxy-L-valine; (Z)-2-Methylpropanal oxime

## Related pathways
- Alanine, aspartate and glutamate metabolism; Glycine, serine and threonine metabolism; Cysteine and methionine metabolism; Valine, leucine and isoleucine biosynthesis; Tyrosine metabolism; beta-Alanine metabolism; Selenocompound metabolism; D-Amino acid metabolism; Glutathione metabolism; Nitrogen metabolism
